A KEGG organism pathway
Organism: Agromyces marinus (Prokaryotes > Bacteria > Actinomycetota > Agromyces)
Genes are placed on KEGG's reference pathway by orthology. The organism may not use every step.

Reaction sequence 1
(1) alpha-D-Glucose => alpha-D-Glucose 6-phosphate. ATP + alpha-D-Glucose <=> ADP + alpha-D-Glucose 6-phosphate (R01786, EC 2.7.1.2). Catalysed by glucokinase: mak (DSM26151_22450), glkA_1 (DSM26151_00900), glkA_2 (DSM26151_12900). Alternatively: Polyphosphate + alpha-D-Glucose <=> Polyphosphate + alpha-D-Glucose 6-phosphate (R02189, EC 2.7.1.63). Catalysed by polyphosphate glucokinase: ppgK (DSM26151_14130).
(2) alpha-D-Glucose 6-phosphate <=> D-Fructose 6-phosphate (R13199, EC 5.3.1.9). Catalysed by glucose-6-phosphate isomerase: pgi (DSM26151_21590).
(3) D-Fructose 6-phosphate => D-Fructose 1,6-bisphosphate. ATP + D-Fructose 6-phosphate <=> ADP + D-Fructose 1,6-bisphosphate (R00756, EC 2.7.1.11). Catalysed by ATP-dependent phosphofructokinase / diphosphate-dependent phosphofructokinase: pfp (DSM26151_11020).
(4) D-Fructose 1,6-bisphosphate <=> Glycerone phosphate + D-Glyceraldehyde 3-phosphate (R01068, EC 4.1.2.13). Catalysed by fructose-bisphosphate aldolase, class II: kbaY_1 (DSM26151_00880), kbaY_2 (DSM26151_02750), fba (DSM26151_20200).
(5) Glycerone phosphate <=> D-Glyceraldehyde 3-phosphate. D-Glyceraldehyde 3-phosphate <=> Glycerone phosphate (R01015, EC 5.3.1.1). Catalysed by triosephosphate isomerase (TIM): lerI (DSM26151_02410), tpiA (DSM26151_15830).
(6) D-Glyceraldehyde 3-phosphate <=> 3-Phospho-D-glyceroyl phosphate. D-Glyceraldehyde 3-phosphate + Orthophosphate + NAD+ <=> 3-Phospho-D-glyceroyl phosphate + NADH + H+ (R01061, EC 1.2.1.12). Catalysed by glyceraldehyde 3-phosphate dehydrogenase (phosphorylating): gap2_2 (DSM26151_25490), gap2_1 (DSM26151_08280), gap (DSM26151_15850).
(7) 3-Phospho-D-glyceroyl phosphate <=> 3-Phospho-D-glycerate. ATP + 3-Phospho-D-glycerate <=> ADP + 3-Phospho-D-glyceroyl phosphate (R01512, EC 2.7.2.3). Catalysed by phosphoglycerate kinase: pgk (DSM26151_15840).
(8) 3-Phospho-D-glycerate <=> 2-Phospho-D-glycerate. 2-Phospho-D-glycerate <=> 3-Phospho-D-glycerate (R01518, EC 5.4.2.11). Catalysed by 2,3-bisphosphoglycerate-dependent phosphoglycerate mutase: gpmA_3 (DSM26151_22000).
(9) 2-Phospho-D-glycerate <=> Phosphoenolpyruvate. 2-Phospho-D-glycerate <=> Phosphoenolpyruvate + H2O (R00658, EC 4.2.1.11). Catalysed by enolase 1/2/3: eno (DSM26151_20510).
(10) Phosphoenolpyruvate => Pyruvate. ATP + Pyruvate <=> ADP + Phosphoenolpyruvate (R00200, EC 2.7.1.40). Catalysed by pyruvate kinase: pyk (DSM26151_15980).

Reaction sequence 2
(1) Oxaloacetate => Phosphoenolpyruvate. GTP + Oxaloacetate <=> GDP + Phosphoenolpyruvate + CO2 (R00431, EC 4.1.1.32). Catalysed by phosphoenolpyruvate carboxykinase (GTP): pckG (DSM26151_08340). Alternatively: ITP + Oxaloacetate <=> IDP + Phosphoenolpyruvate + CO2 (R00726, EC 4.1.1.32). Catalysed by phosphoenolpyruvate carboxykinase (GTP): pckG.
(2) Phosphoenolpyruvate <=> 2-Phospho-D-glycerate. Reaction R00658 (eno), as in step 9 of reaction sequence 1.
(3) 2-Phospho-D-glycerate <=> 3-Phospho-D-glycerate. Reaction R01518 (gpmA_3), as in step 8 of reaction sequence 1.
(4) 3-Phospho-D-glycerate <=> 3-Phospho-D-glyceroyl phosphate. Reaction R01512 (pgk), as in step 7 of reaction sequence 1.
(5) 3-Phospho-D-glyceroyl phosphate <=> D-Glyceraldehyde 3-phosphate. Reaction R01061 (gap2_2, gap2_1, gap), as in step 6 of reaction sequence 1.
(6) D-Glyceraldehyde 3-phosphate <=> Glycerone phosphate. Reaction R01015 (lerI, tpiA), as in step 5 of reaction sequence 1.
(7) Glycerone phosphate + D-Glyceraldehyde 3-phosphate <=> D-Fructose 1,6-bisphosphate. Reaction R01068 (kbaY_1, kbaY_2, fba), as in step 4 of reaction sequence 1.
(8) D-Fructose 1,6-bisphosphate => D-Fructose 6-phosphate. D-Fructose 1,6-bisphosphate + H2O <=> D-Fructose 6-phosphate + Orthophosphate (R00762, EC 3.1.3.11). Catalysed by fructose-1,6-bisphosphatase II: glpX (DSM26151_20190).

Reaction sequence 3
(1) Pyruvate + Thiamin diphosphate => 2-(alpha-Hydroxyethyl)thiamine diphosphate. Pyruvate + Thiamin diphosphate <=> 2-(alpha-Hydroxyethyl)thiamine diphosphate + CO2 (R00014, EC 1.2.4.1). Catalysed by pyruvate dehydrogenase E1 component: aceE (DSM26151_14080).
(2) 2-(alpha-Hydroxyethyl)thiamine diphosphate + Enzyme N6-(lipoyl)lysine <=> [Dihydrolipoyllysine-residue acetyltransferase] S-acetyldihydrolipoyllysine + Thiamin diphosphate (R03270, EC 1.2.4.1). Catalysed by pyruvate dehydrogenase E1 component: aceE.
(3) [Dihydrolipoyllysine-residue acetyltransferase] S-acetyldihydrolipoyllysine <=> Acetyl-CoA + Enzyme N6-(dihydrolipoyl)lysine. Acetyl-CoA + Enzyme N6-(dihydrolipoyl)lysine <=> CoA + [Dihydrolipoyllysine-residue acetyltransferase] S-acetyldihydrolipoyllysine (R02569, EC 2.3.1.12). Catalysed by pyruvate dehydrogenase E2 component (dihydrolipoyllysine-residue acetyltransferase): DSM26151_14250.
Alternative to steps 1-3: Pyruvate => Acetyl-CoA. Pyruvate + CoA + NAD+ <=> Acetyl-CoA + CO2 + NADH + H+ (R00209, EC 1.2.1.104). Catalysed by pyruvate dehydrogenase E1 component: aceE; dihydrolipoyl dehydrogenase: DSM26151_14260; pyruvate dehydrogenase E2 component (dihydrolipoyllysine-residue acetyltransferase): DSM26151_14250.
(4) Enzyme N6-(dihydrolipoyl)lysine <=> Enzyme N6-(lipoyl)lysine. Enzyme N6-(dihydrolipoyl)lysine + NAD+ <=> Enzyme N6-(lipoyl)lysine + NADH + H+ (R07618, EC 1.8.1.4). Catalysed by dihydrolipoyl dehydrogenase: DSM26151_14260.

Further reactions
alpha-D-Glucose <=> beta-D-Glucose (R01602, EC 5.1.3.3). Catalysed by aldose 1-epimerase: yihR (DSM26151_22220).
beta-D-Glucose => beta-D-Glucose 6-phosphate. ATP + beta-D-Glucose <=> ADP + beta-D-Glucose 6-phosphate (R01600, EC 2.7.1.2). Catalysed by glucokinase: mak, glkA_1, glkA_2.
beta-D-Glucose => beta-D-Glucose 6-phosphate. Polyphosphate + beta-D-Glucose <=> Polyphosphate + beta-D-Glucose 6-phosphate (R02187, EC 2.7.1.63). Catalysed by polyphosphate glucokinase: ppgK.
alpha-D-Glucose 6-phosphate <=> beta-D-Glucose 6-phosphate (R02739, EC 5.3.1.9). Catalysed by glucose-6-phosphate isomerase: pgi.
alpha-D-Glucose 6-phosphate <=> beta-D-Fructose 6-phosphate (R02740, EC 5.3.1.9). Catalysed by glucose-6-phosphate isomerase: pgi.
D-Fructose 6-phosphate <=> D-Fructose 1,6-bisphosphate. Diphosphate + D-Fructose 6-phosphate <=> Orthophosphate + D-Fructose 1,6-bisphosphate (R00764, EC 2.7.1.90). Catalysed by ATP-dependent phosphofructokinase / diphosphate-dependent phosphofructokinase: pfp.
Acetate => Acetyl-CoA. ATP + Acetate + CoA <=> AMP + Diphosphate + Acetyl-CoA (R00235, EC 6.2.1.1). Catalysed by acetyl-CoA synthetase: acsA (DSM26151_07880).
Acetaldehyde <=> Acetate. Acetaldehyde + NAD+ + H2O <=> Acetate + NADH + H+ (R00710, EC 1.2.1.3). Catalysed by aldehyde dehydrogenase (NAD+): aldA (DSM26151_10910).
D-Glucose 1-phosphate <=> alpha-D-Glucose 6-phosphate (R00959, EC 5.4.2.2). Catalysed by phosphoglucomutase: pgm (DSM26151_02650).

Compounds on the reference map, across all species
Pyruvate; Acetyl-CoA; D-Glucose; Acetate; Oxaloacetate; Thiamin diphosphate; Phosphoenolpyruvate; Acetaldehyde; D-Fructose 6-phosphate; D-Glucose 1-phosphate; Glycerone phosphate; D-Glyceraldehyde 3-phosphate; (S)-Lactate; 3-Phospho-D-glycerate; beta-D-Glucose; 3-Phospho-D-glyceroyl phosphate; alpha-D-Glucose; D-Fructose 1,6-bisphosphate; Ethanol; 2-Phospho-D-glycerate; alpha-D-Glucose 6-phosphate; 2,3-Bisphospho-D-glycerate; beta-D-Glucose 6-phosphate; Salicin; 2-(alpha-Hydroxyethyl)thiamine diphosphate; Arbutin; Arbutin 6-phosphate; Salicin 6-phosphate; Enzyme N6-(lipoyl)lysine; Enzyme N6-(dihydrolipoyl)lysine; [Dihydrolipoyllysine-residue acetyltransferase] S-acetyldihydrolipoyllysine

The pathway described above: Glycolysis / Gluconeogenesis - Agromyces marinus
KEGG pathway amau00010
Class: Metabolism > Carbohydrate metabolism

Glycolysis is the process of converting glucose into pyruvate and generating small amounts of ATP (energy) and NADH (reducing power). It is a central pathway that produces important precursor metabolites: six-carbon compounds of glucose-6P and fructose-6P and three-carbon compounds of glycerone-P, glyceraldehyde-3P, glycerate-3P, phosphoenolpyruvate, and pyruvate. Acetyl-CoA, another important precursor metabolite, is produced by oxidative decarboxylation of pyruvate. When the enzyme genes of this pathway are examined in completely sequenced genomes, the reaction steps of three-carbon compounds from glycerone-P to pyruvate form a conserved core module, which is found in almost all organisms and which sometimes contains operon structures in bacterial genomes. Gluconeogenesis is a synthesis pathway of glucose from noncarbohydrate precursors. It is essentially a reversal of glycolysis with minor variations of alternative paths.

Modules complete in this genome
Glycolysis, core module involving three-carbon compounds (M00002)
Gluconeogenesis, oxaloacetate => fructose-6P (M00003)
Glycolysis (Embden-Meyerhof pathway), glucose => pyruvate (M00001)
Pyruvate oxidation, pyruvate => acetyl-CoA (M00307)

Related pathways
Citrate cycle (TCA cycle); Pentose phosphate pathway; Starch and sucrose metabolism; Pyruvate metabolism; Propanoate metabolism; Carbon fixation by Calvin cycle
